Amino sugar and nucleotide sugar metabolism - Collimonas fungivorans
KEGG pathway cfu00520
Organism: Collimonas fungivorans (Prokaryotes > Bacteria > Betaproteobacteria > Collimonas)
Derived from the reference map by orthology, which does not show that the pathway is active here.
Class: Metabolism > Glycan biosynthesis and metabolism

UDP-MurNAc biosynthesis, Fru-6P => UDP-MurNAc (module M00995, complete in this genome):
(1) D-Fructose 6-phosphate => D-Glucosamine 6-phosphate. L-Glutamine + D-Fructose 6-phosphate <=> L-Glutamate + D-Glucosamine 6-phosphate (R00768, EC 2.6.1.16). Catalysed by glutamine---fructose-6-phosphate transaminase (isomerizing): nagB1 (CFU_2981), nagB2 (CFU_2611), glmS (CFU_0370).
(2) D-Glucosamine 6-phosphate <=> alpha-D-Glucosamine 1-phosphate. alpha-D-Glucosamine 1-phosphate <=> D-Glucosamine 6-phosphate (R02060, EC 5.4.2.10). Catalysed by phosphoglucosamine mutase: mrsA (CFU_2495).
(3) alpha-D-Glucosamine 1-phosphate => N-Acetyl-alpha-D-glucosamine 1-phosphate. Acetyl-CoA + alpha-D-Glucosamine 1-phosphate <=> CoA + N-Acetyl-alpha-D-glucosamine 1-phosphate (R05332, EC 2.3.1.157). Catalysed by bifunctional UDP-N-acetylglucosamine pyrophosphorylase / glucosamine-1-phosphate N-acetyltransferase: glmU (CFU_0372).
(4) N-Acetyl-alpha-D-glucosamine 1-phosphate => UDP-N-acetyl-alpha-D-glucosamine. UTP + N-Acetyl-alpha-D-glucosamine 1-phosphate <=> Diphosphate + UDP-N-acetyl-alpha-D-glucosamine (R00416, EC 2.7.7.23). Catalysed by bifunctional UDP-N-acetylglucosamine pyrophosphorylase / glucosamine-1-phosphate N-acetyltransferase: glmU.
(5) UDP-N-acetyl-alpha-D-glucosamine => UDP-N-acetyl-3-(1-carboxyvinyl)-D-glucosamine. Phosphoenolpyruvate + UDP-N-acetyl-alpha-D-glucosamine <=> UDP-N-acetyl-3-(1-carboxyvinyl)-D-glucosamine + Orthophosphate (R00660, EC 2.5.1.7). Catalysed by UDP-N-acetylglucosamine 1-carboxyvinyltransferase: murA (CFU_0513).
(6) UDP-N-acetyl-3-(1-carboxyvinyl)-D-glucosamine => UDP-N-acetylmuramate. UDP-N-acetylmuramate + NAD+ <=> UDP-N-acetyl-3-(1-carboxyvinyl)-D-glucosamine + NADH + H+ (R03191, EC 1.3.1.98). Catalysed by UDP-N-acetylmuramate dehydrogenase: murB (CFU_3234). Alternatively: UDP-N-acetylmuramate + NADP+ <=> UDP-N-acetyl-3-(1-carboxyvinyl)-D-glucosamine + NADPH + H+ (R03192, EC 1.3.1.98). Catalysed by UDP-N-acetylmuramate dehydrogenase: murB.

UDP-MurNAc biosynthesis, anhMurNAc => UDP-MurNAc (module M00996, complete in this genome):
(1) 1,6-Anhydro-N-acetyl-beta-muramate => N-Acetylmuramic acid 6-phosphate. ATP + 1,6-Anhydro-N-acetyl-beta-muramate + H2O <=> ADP + N-Acetylmuramic acid 6-phosphate (R12755, EC 2.7.1.170). Catalysed by anhydro-N-acetylmuramic acid kinase: CFU_3962.
(2) N-Acetylmuramic acid 6-phosphate => N-Acetylmuramate. N-Acetylmuramic acid 6-phosphate + H2O <=> N-Acetylmuramate + Orthophosphate (R11785, EC 3.1.3.105). Catalysed by N-acetyl-D-muramate 6-phosphate phosphatase: CFU_3760.
(3) N-Acetylmuramate => N-Acetylmuramic acid alpha-1-phosphate. N-Acetylmuramate + ATP <=> N-Acetylmuramic acid alpha-1-phosphate + ADP (R11024, EC 2.7.1.221). Catalysed by N-acetylmuramate 1-kinase: CFU_3627.
(4) N-Acetylmuramic acid alpha-1-phosphate => UDP-N-acetylmuramate. N-Acetylmuramic acid alpha-1-phosphate + UTP <=> UDP-N-acetylmuramate + Diphosphate (R11025, EC 2.7.7.99). Catalysed by N-acetyl-alpha-D-muramate 1-phosphate uridylyltransferase: CFU_3628.

UDP-Glc biosynthesis, Glc => UDP-Glc (module M00549, complete in this genome):
(1) alpha-D-Glucose => alpha-D-Glucose 6-phosphate. ATP + alpha-D-Glucose <=> ADP + alpha-D-Glucose 6-phosphate (R01786, EC 2.7.1.2). Catalysed by glucokinase: glk (CFU_1446).
(2) alpha-D-Glucose 6-phosphate <=> D-Glucose 1-phosphate. D-Glucose 1-phosphate <=> alpha-D-Glucose 6-phosphate (R00959, EC 5.4.2.2). Catalysed by phosphoglucomutase: pgm (CFU_1723); phosphomannomutase / phosphoglucomutase: pmm (CFU_2724), CFU_0814.
(3) D-Glucose 1-phosphate <=> UDP-glucose. UTP + D-Glucose 1-phosphate <=> Diphosphate + UDP-glucose (R00289, EC 2.7.7.9). Catalysed by UTP--glucose-1-phosphate uridylyltransferase: galU (CFU_1296), galU2 (CFU_1997); UTP---glucose-1-phosphate uridylyltransferase: gcd1 (CFU_2726).

GDP-D-Rha4N biosynthesis, Fru-6P => GDP-D-Rha4N (module M01006, complete in this genome):
(1) D-Fructose 6-phosphate <=> D-Mannose 6-phosphate. D-Mannose 6-phosphate <=> D-Fructose 6-phosphate (R00772, EC 5.3.1.8). Catalysed by mannose-1-phosphate guanylyltransferase / mannose-6-phosphate isomerase: xanB (CFU_2725), wbpW (CFU_1118).
(2) D-Mannose 6-phosphate <=> D-Mannose 1-phosphate (R01818, EC 5.4.2.8). Catalysed by phosphomannomutase / phosphoglucomutase: pmm, CFU_0814.
(3) D-Mannose 1-phosphate <=> GDP-mannose. GTP + D-Mannose 1-phosphate <=> Diphosphate + GDP-mannose (R00885, EC 2.7.7.13). Catalysed by mannose-1-phosphate guanylyltransferase: gcd1; mannose-1-phosphate guanylyltransferase / mannose-6-phosphate isomerase: xanB, wbpW.
(4) GDP-mannose => GDP-4-dehydro-6-deoxy-D-mannose. GDP-mannose <=> GDP-4-dehydro-6-deoxy-D-mannose + H2O (R00888, EC 4.2.1.47). Catalysed by GDPmannose 4,6-dehydratase: gmd (CFU_1117).
(5) GDP-4-dehydro-6-deoxy-D-mannose => GDP-4-amino-4,6-dideoxy-alpha-D-mannose. GDP-4-amino-4,6-dideoxy-alpha-D-mannose + 2-Oxoglutarate <=> GDP-4-dehydro-6-deoxy-D-mannose + L-Glutamate (R10460, EC 2.6.1.102). Catalysed by perosamine synthetase: yfbE (CFU_3306).

Further reactions:
UDP-glucose => UDP-glucuronate. UDP-glucose + H2O + 2 NAD+ <=> UDP-glucuronate + 2 NADH + 2 H+ (R00286, EC 1.1.1.22). Catalysed by UDPglucose 6-dehydrogenase: udg (CFU_3744).
UDP-glucose <=> UDP-alpha-D-galactose (R00291, EC 5.1.3.2). Catalysed by UDP-glucose 4-epimerase: galE (CFU_0831), galE2 (CFU_1885).
UDP-N-acetyl-alpha-D-glucosamine <=> UDP-N-acetyl-D-mannosamine (R00420, EC 5.1.3.14). Catalysed by UDP-N-acetylglucosamine 2-epimerase (non-hydrolysing): wecB (CFU_3660).
Chitin => N-Acetyl-D-glucosamine. Chitin + H2O <=> N-Acetyl-D-glucosamine + Chitin (R01206, EC 3.2.1.14). Catalysed by chitinase: chiII (CFU_2977), chiI (CFU_2975).
N-Acetyl-D-glucosamine 6-phosphate => D-Glucosamine 6-phosphate. N-Acetyl-D-glucosamine 6-phosphate + H2O <=> D-Glucosamine 6-phosphate + Acetate (R02059, EC 3.5.1.25). Catalysed by N-acetylglucosamine-6-phosphate deacetylase: nagA1-5' (CFU_2983), nagA2 (CFU_2610).
N-Acetyl-D-glucosamine => N-Acetyl-alpha-D-glucosamine 1-phosphate. N-Acetyl-D-glucosamine + ATP <=> N-Acetyl-alpha-D-glucosamine 1-phosphate + ADP (R08968, EC 2.7.1.162, 2.7.1.-). Catalysed by N-acetylmuramate 1-kinase: CFU_3627.
D-Glucosamine => D-Glucosamine 6-phosphate. ATP + D-Glucosamine <=> ADP + D-Glucosamine 6-phosphate (R01961, EC 2.7.1.8). Catalysed by glucosamine kinase: nagK2 (CFU_2609), nagK1 (CFU_2985).
Chitin => Chitobiose. Chitin + H2O <=> Chitobiose + Chitin (R02334, EC 3.2.1.14). Catalysed by chitinase: chiII, chiI.
Chitobiose => N-Acetyl-D-glucosamine. Chitobiose + H2O <=> 2 N-Acetyl-D-glucosamine (R00022, EC 3.2.1.52). Catalysed by beta-N-acetylhexosaminidase: hexII (CFU_2865), hexI (CFU_2980).
alpha-D-Glucose 6-phosphate <=> beta-D-Fructose 6-phosphate (R02740, EC 5.3.1.9). Catalysed by glucose-6-phosphate isomerase: pgi1 (CFU_1453).
alpha-D-Glucose 6-phosphate <=> D-Fructose 6-phosphate (R13199, EC 5.3.1.9). Catalysed by glucose-6-phosphate isomerase: pgi1.
Arabinan => L-Arabinose. Arabinan + H2O <=> Arabinan + L-Arabinose (R01762, EC 3.2.1.55). Catalysed by non-reducing end alpha-L-arabinofuranosidase: CFU_1833.
D-Mannose => D-Mannose 6-phosphate. Protein N(pi)-phospho-L-histidine + D-Mannose <=> Protein histidine + D-Mannose 6-phosphate (R02630, EC 2.7.1.191). Catalysed by mannose PTS system EIIA component: manX (CFU_4156).
D-Fructose => D-Fructose 6-phosphate. ATP + D-Fructose <=> ADP + D-Fructose 6-phosphate (R00760, EC 2.7.1.4). Catalysed by fructokinase: CFU_1449.

Other genes on the map:
arnC (CFU_2463): Polymyxin resistance protein ArnC, glycosyl transferase [K10012; EC 2.4.2.53]
pmrJ (CFU_2466): Polymyxin resistance protein PmrJ, putative deacetylase [K13014; EC 3.5.1.-]
rmd (CFU_1116): oxidoreductase Rmd [K15856; EC 1.1.1.281]
ascD (CFU_3552): putative Ferredoxin:Oxidoreductase FAD/NAD(P)-binding:Oxidoreductase FAD-binding region [K00523; EC 1.17.1.1]

Modules complete in this genome:
UDP-Glc biosynthesis, Glc => UDP-Glc (M00549)
UDP-GlcNAc biosynthesis, prokaryotes, Fru-6P => UDP-GlcNAc (M00909)
UDP-MurNAc biosynthesis, Fru-6P => UDP-MurNAc (M00995)
GDP-D-Rha4N biosynthesis, Fru-6P => GDP-D-Rha4N (M01006)
UDP-MurNAc biosynthesis, anhMurNAc => UDP-MurNAc (M00996)
GDP-Man biosynthesis, Fru-6P => GDP-Man (M01000)
